Organism: Roseomonas mucosa. Proteins placed by automatic annotation (unreviewed entries).

Sub-pathway: L-leucine from 3-methyl-2-oxobutanoate
Step 1 of 4: 2-isopropylmalate synthase (EC 2.3.3.13). Genes: leuA (APZ41_002270, A0A1S8DB29)
  3-methyl-2-oxobutanoate + acetyl-CoA + H2O = (2S)-2-isopropylmalate + CoA + H(+) [RHEA:21524]
Step 2 of 4: 3-isopropylmalate dehydratase (EC 4.2.1.33). Genes: leuC (APZ41_016940, A0A1S8D1Z6), leuD (APZ41_016935, A0A1S8D321)
  (2R,3S)-3-isopropylmalate = (2S)-2-isopropylmalate [RHEA:32287]
Step 3 of 4: 3-isopropylmalate dehydrogenase (EC 1.1.1.85). Genes: leuB (APZ41_016930, A0A1S8D2D6)
  (2R,3S)-3-isopropylmalate + NAD(+) = 4-methyl-2-oxopentanoate + CO2 + NADH [RHEA:32271]
Step 4 of 4: branched-chain-amino-acid transaminase (EC 2.6.1.42). Genes: ilvE (APZ41_020725, A0A1S8CYY6)
  L-leucine + 2-oxoglutarate = 4-methyl-2-oxopentanoate + L-glutamate [RHEA:18321]
  L-valine + 2-oxoglutarate = 3-methyl-2-oxobutanoate + L-glutamate [RHEA:24813]
  L-isoleucine + 2-oxoglutarate = (S)-3-methyl-2-oxopentanoate + L-glutamate [RHEA:24801]
Step 4 of 4: branched-chain-amino-acid transaminase (EC 2.6.1.42). Genes: APZ41_021130 (A0A1S8D0V9)
  L-isoleucine + 2-oxoglutarate = (S)-3-methyl-2-oxopentanoate + L-glutamate [RHEA:24801]
  L-leucine + 2-oxoglutarate = 4-methyl-2-oxopentanoate + L-glutamate [RHEA:18321]
  L-valine + 2-oxoglutarate = 3-methyl-2-oxobutanoate + L-glutamate [RHEA:24813]

Pathway: L-leucine biosynthesis (amino-acid biosynthesis) in Roseomonas mucosa.
